Organism: Gossypium hirsutum
Source: MapMan bin assignment (PLAZA 5.0)

Genes assigned to this bin (4):
Gohir.A09G234900, Gohir.A10G171400, Gohir.D09G235700, Gohir.D10G178500

MapMan bin: Protein homeostasis > ubiquitin-proteasome system > N-degron pathways > Ac/N-degron pathway > Doa10 E3 ubiquitin ligase complex > E2 ubiquitin-conjugating component Ubc32
Identifier: 19.2.1.1.1.2
Parent bin: Protein homeostasis > ubiquitin-proteasome system > N-degron pathways > Ac/N-degron pathway > Doa10 E3 ubiquitin ligase complex
